# Protein biosynthesis > mRNA quality control > Exon Junction complex (EJC) > core components > component Y14

Organism: Fragaria vesca
Source: MapMan bin assignment (PLAZA 5.0)

Genes assigned to this bin (1):
- FvH4_3g28440

Identifier: 17.3.1.1.3
Parent bin: Protein biosynthesis > mRNA quality control > Exon Junction complex (EJC) > core components
